A KEGG organism pathway
Organism: Candidatus Uabimicrobium helgolandensis (Prokaryotes > Bacteria > Planctomycetota > Uabimicrobium)
Derived from the reference map by orthology, which does not show that the pathway is active here.

Reactions
- Acetyl-CoA <=> Acetoacetyl-CoA. 2 Acetyl-CoA <=> CoA + Acetoacetyl-CoA (R00238, EC 2.3.1.9). Catalysed by acetyl-CoA C-acetyltransferase: UABHE_005574.
- (S)-3-Hydroxy-3-methylglutaryl-CoA => Acetoacetate + Acetyl-CoA. (S)-3-Hydroxy-3-methylglutaryl-CoA <=> Acetyl-CoA + Acetoacetate (R01360, EC 4.1.3.4). Catalysed by hydroxymethylglutaryl-CoA lyase: UABHE_003326.
- Acetoacetate => Acetoacetyl-CoA. ATP + Acetoacetate + CoA <=> AMP + Diphosphate + Acetoacetyl-CoA (R01357, EC 6.2.1.16). Catalysed by acetoacetyl-CoA synthetase: UABHE_001090.
- Succinate <=> Fumarate. Quinone + Succinate <=> Hydroquinone + Fumarate (R02164, EC 1.3.5.1). Catalysed by succinate dehydrogenase flavoprotein subunit: UABHE_000116; succinate dehydrogenase iron-sulfur subunit: UABHE_000115; succinate dehydrogenase cytochrome b subunit: UABHE_000117.
- Pyruvate => (S)-2-Acetolactate. (S)-2-Acetolactate + CO2 <=> 2 Pyruvate (R00226, EC 2.2.1.6). Catalysed by acetolactate synthase I/II/III large subunit: UABHE_002092, UABHE_004963.
- Pyruvate => Acetyl-CoA. 2 Reduced ferredoxin + Acetyl-CoA + CO2 + 2 H+ <=> 2 Oxidized ferredoxin + Pyruvate + CoA (R01196, EC 1.2.7.11). Catalysed by 2-oxoglutarate/2-oxoacid ferredoxin oxidoreductase subunit alpha: UABHE_005022; 2-oxoglutarate/2-oxoacid ferredoxin oxidoreductase subunit beta: UABHE_005023.
- Butanal => Butanoyl-CoA. Butanal + CoA + NAD+ <=> Butanoyl-CoA + NADH + H+ (R01172, EC 1.2.1.10). Catalysed by acetaldehyde dehydrogenase (acetylating): UABHE_002666, UABHE_005301.
- Butanoyl-CoA => Crotonoyl-CoA. Butanoyl-CoA + FAD <=> FADH2 + Crotonoyl-CoA (R01175, EC 1.3.8.1). Catalysed by butyryl-CoA dehydrogenase: UABHE_002132, UABHE_002757.
- Crotonoyl-CoA <=> (S)-3-Hydroxybutanoyl-CoA. (S)-3-Hydroxybutanoyl-CoA <=> Crotonoyl-CoA + H2O (R03026, EC 4.2.1.150, 4.2.1.17). Catalysed by short-chain-enoyl-CoA hydratase: UABHE_001309; 3-hydroxyacyl-CoA dehydrogenase / enoyl-CoA hydratase / 3-hydroxybutyryl-CoA epimerase: UABHE_002235.
- (S)-3-Hydroxybutanoyl-CoA <=> Acetoacetyl-CoA. (S)-3-Hydroxybutanoyl-CoA + NAD+ <=> Acetoacetyl-CoA + NADH + H+ (R01975, EC 1.1.1.35). Catalysed by 3-hydroxyacyl-CoA dehydrogenase / enoyl-CoA hydratase / 3-hydroxybutyryl-CoA epimerase: UABHE_002235; 3-hydroxyacyl-CoA dehydrogenase: UABHE_002078.
- (S)-3-Hydroxybutanoyl-CoA <=> Acetoacetyl-CoA. (S)-3-Hydroxybutanoyl-CoA + NADP+ <=> Acetoacetyl-CoA + NADPH + H+ (R01976, EC 1.1.1.157). Catalysed by 3-hydroxybutyryl-CoA dehydrogenase: UABHE_002179, UABHE_005575.
- (S)-3-Hydroxybutanoyl-CoA <=> (R)-3-Hydroxybutanoyl-CoA (R03276, EC 5.1.2.3). Catalysed by 3-hydroxyacyl-CoA dehydrogenase / enoyl-CoA hydratase / 3-hydroxybutyryl-CoA epimerase: UABHE_002235.
- (R)-3-Hydroxybutanoyl-CoA <=> Poly-beta-hydroxybutyrate. n (R)-3-Hydroxybutanoyl-CoA <=> Poly-beta-hydroxybutyrate + n CoA (R04254, EC 2.3.1.304). Catalysed by poly[(R)-3-hydroxyalkanoate] polymerase subunit PhaC: UABHE_005519.

The pathway described above: Butanoate metabolism - Candidatus Uabimicrobium helgolandensis
KEGG pathway uhl00650
Class: Metabolism > Carbohydrate metabolism
